Glycine biosynthesis in Azonexus fungiphilus

Class: Amino-acid biosynthesis. Proteins placed by automatic annotation (unreviewed entries).

Sub-pathway: glycine from L-serine
Step 1 of 1: glycine hydroxymethyltransferase (EC 2.1.2.1). Genes: glyA (DFR40_0342, A0A495WNY0)
  (6R)-5,10-methylene-5,6,7,8-tetrahydrofolate + glycine + H2O = (6S)-5,6,7,8-tetrahydrofolate + L-serine [RHEA:15481]
